# Photosynthesis > photophosphorylation > photosystem II > assembly > assembly factor (PAM68)

Organism: Dioscorea dumetorum
Source: MapMan bin assignment (PLAZA 5.0)

Genes assigned to this bin (1):
- DDU407G0043

Identifier: 1.1.1.3.14
Parent bin: Photosynthesis > photophosphorylation > photosystem II > assembly
